Phytoene biosynthesis in Streptomyces piniterrae

Class: Carotenoid biosynthesis. Proteins placed by automatic annotation (unreviewed entries).

Other members. Genes: hpnD (FCH28_05435, A0A4U0NR15)
